Phosphatidylinositol phosphate biosynthesis in Chrysolophus pictus

Class: Phospholipid metabolism. Proteins placed by automatic annotation (unreviewed entries).

Member: phosphatidylinositol-4,5-bisphosphate 3-kinase (EC 2.7.1.153); phosphatidylinositol 3-kinase (EC 2.7.1.137). Genes: ENSCPIG00010009572.1 (A0A8C3LLP3)
  a 1,2-diacyl-sn-glycero-3-phospho-(1D-myo-inositol-4,5-bisphosphate) + ATP = a 1,2-diacyl-sn-glycero-3-phospho-(1D-myo-inositol-3,4,5-trisphosphate) + ADP + H(+) [RHEA:21292]
  a 1,2-diacyl-sn-glycero-3-phospho-(1D-myo-inositol) + ATP = a 1,2-diacyl-sn-glycero-3-phospho-(1D-myo-inositol-3-phosphate) + ADP + H(+) [RHEA:12709]
  1-octadecanoyl-2-(5Z,8Z,11Z,14Z)-eicosatetraenoyl-sn-glycero-3-phospho-1D-myo-inositol 4,5-bisphosphate + ATP = 1-octadecanoyl-2-(5Z,8Z,11Z,14Z-eicosatetraenoyl)-sn-glycero-3-phospho-(1D-myo-inositol 3,4,5-triphosphate) + ADP + H(+) [RHEA:43396]
Member: phosphatidylinositol-4,5-bisphosphate 3-kinase (EC 2.7.1.153); non-specific serine/threonine protein kinase (EC 2.7.11.1); phosphatidylinositol 3-kinase (EC 2.7.1.137); phosphatidylinositol-4-phosphate 3-kinase (EC 2.7.1.154). Genes: ENSCPIG00010003005.1 (A0A8C3L980)
  a 1,2-diacyl-sn-glycero-3-phospho-(1D-myo-inositol-4,5-bisphosphate) + ATP = a 1,2-diacyl-sn-glycero-3-phospho-(1D-myo-inositol-3,4,5-trisphosphate) + ADP + H(+) [RHEA:21292]
  L-seryl-[protein] + ATP = O-phospho-L-seryl-[protein] + ADP + H(+) [RHEA:17989]
  a 1,2-diacyl-sn-glycero-3-phospho-(1D-myo-inositol) + ATP = a 1,2-diacyl-sn-glycero-3-phospho-(1D-myo-inositol-3-phosphate) + ADP + H(+) [RHEA:12709]
  a 1,2-diacyl-sn-glycero-3-phospho-(1D-myo-inositol 4-phosphate) + ATP = a 1,2-diacyl-sn-glycero-3-phospho-(1D-myo-inositol-3,4-bisphosphate) + ADP + H(+) [RHEA:18373]
Member: phosphatidylinositol-4,5-bisphosphate 3-kinase (EC 2.7.1.153); non-specific serine/threonine protein kinase (EC 2.7.11.1). Genes: ENSCPIG00010010573.1 (A0A8C3LTM1)
  a 1,2-diacyl-sn-glycero-3-phospho-(1D-myo-inositol-4,5-bisphosphate) + ATP = a 1,2-diacyl-sn-glycero-3-phospho-(1D-myo-inositol-3,4,5-trisphosphate) + ADP + H(+) [RHEA:21292]
  L-seryl-[protein] + ATP = O-phospho-L-seryl-[protein] + ADP + H(+) [RHEA:17989]
  1-octadecanoyl-2-(5Z,8Z,11Z,14Z)-eicosatetraenoyl-sn-glycero-3-phospho-1D-myo-inositol 4,5-bisphosphate + ATP = 1-octadecanoyl-2-(5Z,8Z,11Z,14Z-eicosatetraenoyl)-sn-glycero-3-phospho-(1D-myo-inositol 3,4,5-triphosphate) + ADP + H(+) [RHEA:43396]
Member: phosphatidylinositol-4,5-bisphosphate 3-kinase (EC 2.7.1.153); non-specific serine/threonine protein kinase (EC 2.7.11.1); phosphatidylinositol 3-kinase (EC 2.7.1.137). Genes: ENSCPIG00010003080.1 (A0A8C3PW58)
  a 1,2-diacyl-sn-glycero-3-phospho-(1D-myo-inositol-4,5-bisphosphate) + ATP = a 1,2-diacyl-sn-glycero-3-phospho-(1D-myo-inositol-3,4,5-trisphosphate) + ADP + H(+) [RHEA:21292]
  L-seryl-[protein] + ATP = O-phospho-L-seryl-[protein] + ADP + H(+) [RHEA:17989]
  1-octadecanoyl-2-(5Z,8Z,11Z,14Z)-eicosatetraenoyl-sn-glycero-3-phospho-1D-myo-inositol 4,5-bisphosphate + ATP = 1-octadecanoyl-2-(5Z,8Z,11Z,14Z-eicosatetraenoyl)-sn-glycero-3-phospho-(1D-myo-inositol 3,4,5-triphosphate) + ADP + H(+) [RHEA:43396]
  a 1,2-diacyl-sn-glycero-3-phospho-(1D-myo-inositol) + ATP = a 1,2-diacyl-sn-glycero-3-phospho-(1D-myo-inositol-3-phosphate) + ADP + H(+) [RHEA:12709]
  1,2-dioctanoyl-sn-glycero-3-phospho-(1D-myo-inositol-4,5-bisphosphate) + ATP = 1,2-dioctanoyl-sn-glycero-3-phospho-(1D-myo-inositol-3,4,5-trisphosphate) + ADP + H(+) [RHEA:55632]
Member: phosphatidylinositol-4,5-bisphosphate 3-kinase (EC 2.7.1.153). Genes: ENSCPIG00010009572.1 (A0A8C3LMM2)
  a 1,2-diacyl-sn-glycero-3-phospho-(1D-myo-inositol-4,5-bisphosphate) + ATP = a 1,2-diacyl-sn-glycero-3-phospho-(1D-myo-inositol-3,4,5-trisphosphate) + ADP + H(+) [RHEA:21292]
  1-octadecanoyl-2-(5Z,8Z,11Z,14Z)-eicosatetraenoyl-sn-glycero-3-phospho-1D-myo-inositol 4,5-bisphosphate + ATP = 1-octadecanoyl-2-(5Z,8Z,11Z,14Z-eicosatetraenoyl)-sn-glycero-3-phospho-(1D-myo-inositol 3,4,5-triphosphate) + ADP + H(+) [RHEA:43396]
Member: phosphatidylinositol-4,5-bisphosphate 3-kinase (EC 2.7.1.153); phosphatidylinositol 3-kinase (EC 2.7.1.137). Genes: ENSCPIG00010009572.1 (A0A8C3LP11)
  a 1,2-diacyl-sn-glycero-3-phospho-(1D-myo-inositol-4,5-bisphosphate) + ATP = a 1,2-diacyl-sn-glycero-3-phospho-(1D-myo-inositol-3,4,5-trisphosphate) + ADP + H(+) [RHEA:21292]
  1-octadecanoyl-2-(5Z,8Z,11Z,14Z)-eicosatetraenoyl-sn-glycero-3-phospho-1D-myo-inositol 4,5-bisphosphate + ATP = 1-octadecanoyl-2-(5Z,8Z,11Z,14Z-eicosatetraenoyl)-sn-glycero-3-phospho-(1D-myo-inositol 3,4,5-triphosphate) + ADP + H(+) [RHEA:43396]
  a 1,2-diacyl-sn-glycero-3-phospho-(1D-myo-inositol) + ATP = a 1,2-diacyl-sn-glycero-3-phospho-(1D-myo-inositol-3-phosphate) + ADP + H(+) [RHEA:12709]
